Organism: Micromonospora phaseoli. Proteins placed by automatic annotation (unreviewed entries).

Sub-pathway: alpha-ribazole from 5,6-dimethylbenzimidazole
Step 1 of 2: nicotinate-nucleotide--dimethylbenzimidazole phosphoribosyltransferase (EC 2.4.2.21). Genes: cobT (SAMN05443287_1033, A0A1H6W8Y3)
  5,6-dimethylbenzimidazole + nicotinate beta-D-ribonucleotide = alpha-ribazole 5'-phosphate + nicotinate + H(+) [RHEA:11196]

Pathway: alpha-ribazole biosynthesis (nucleoside biosynthesis) in Micromonospora phaseoli.
